AGORA2 Haemophilus sputorum HK 2154: genome-scale metabolic model of Haemophilus sputorum HK 2154 (version 2.01)
AGORA2 reconstructs the metabolism of human-associated microbes: drafts from KBase/ModelSEED refined with the DEMETER pipeline (Heinken et al. 2023, PMID 36658342).

The model has 1580 reactions, 1565 metabolites and 843 genes. Metabolites by compartment: cytoplasm 1309, extracellular 128, periplasm 128.
Reactions are grouped by the subsystem they have in other AGORA2 strains.

Subsystems (reactions, genes):
- Transport, periplasmatic: 254, 0
- Exchange/demand reaction: 139, 105
- Glycerophospholipid metabolism: 137, 26
- Fatty acid synthesis: 124, 9
- Nucleotide interconversion: 74, 35
- Cell wall biosynthesis: 35, 21
- Valine, leucine, and isoleucine metabolism: 30, 25
- Lipopolysaccharide biosynthesis: 30, 19
- Glycolysis/gluconeogenesis: 28, 27
- Folate metabolism: 27, 20
- Pyruvate metabolism: 25, 24
- Xenobiotics metabolism: 25, 15
- Arginine and proline metabolism: 24, 29
- Methionine and cysteine metabolism: 24, 23
- Ubiquinone and other terpenoid-quinone biosynthesis: 20, 9
- Pyrimidine synthesis: 20, 15
- Citric acid cycle: 19, 22
- Glycine, serine, alanine, and threonine metabolism: 19, 20
- Fatty acid oxidation: 18, 7
- Peptide metabolism: 18, 5
- Pentose phosphate pathway: 18, 15
- Aminosugar metabolism: 17, 16
- Terpenoid backbone biosynthesis: 17, 11
- Pentose and glucuronate interconversions: 16, 14
- Flavonoid, isoflavonoid, and polyphenol metabolism: 16, 8
- Respiration: 16, 5
- Fructose and mannose metabolism: 15, 14
- Vitamin B2 metabolism: 14, 13
- Pyrimidine catabolism: 13, 10
- Tryptophan metabolism: 13, 16
- Histidine metabolism: 13, 11
- Lysine metabolism: 12, 13
- Vitamin B6 metabolism: 12, 8
- Purine synthesis: 12, 12
- Miscellaneous: 12, 13
- Starch and sucrose metabolism: 12, 7
- Phenylalanine metabolism: 12, 14
- NAD metabolism: 11, 9
- CoA synthesis: 10, 7
- Glutamate metabolism: 10, 9
- Purine catabolism: 9, 7
- Thiamine metabolism: 9, 9
- Glyoxylate and dicarboxylate metabolism: 8, 9
- Sulfur metabolism: 8, 7
- Alanine and aspartate metabolism: 8, 8
- Galactose metabolism: 8, 8
- Propanoate metabolism: 7, 10
- Beta-alanine metabolism: 7, 7
- Vitamin B12 metabolism: 7, 2
- Urea cycle: 7, 6
- Heme synthesis: 7, 6
- Inositol phosphate metabolism: 7, 4
- Tyrosine metabolism: 6, 8
- Glutathione metabolism: 5, 8
- Biotin metabolism: 5, 6
- Drug metabolism: 5, 2
- Cholesterol metabolism: 5, 5
- Geraniol degradation: 5, 6
- Nucleotide salvage pathway: 4, 4
- Nucleotide sugar metabolism: 4, 3
- N-glycan degradation: 4, 3
- Phenylpropanoid biosynthesis: 4, 1
- Bile acid metabolism: 4, 2
- Methane metabolism: 4, 2
- O-glycan degradation: 4, 1
- Vitamin A metabolism: 4, 3
- Zeatin biosynthesis: 3, 2
- Steroid metabolism: 3, 3
- Ascorbate and aldarate metabolism: 3, 3
- Sphingolipid metabolism: 3, 4
- Tetrahydrobiopterin metabolism: 3, 2
- Squalene and cholesterol synthesis: 3, 3
- Fatty acid biosynthesis: 3, 1
- Others: 3, 3
- Selenoamino acid metabolism: 3, 4
- ROS detoxification: 3, 5
- Toluene degradation: 2, 2
- Butanoate metabolism: 2, 2
- Aminobenzoate degradation: 2, 2
- Plant polysaccharide degradation: 2, 2
- Atrazine degradation: 2, 1
- Nicotine degradation: 2, 2
- tRNA Charging: 2, 2
- Histone phosphorylation: 2, 2
- Limonene and pinene degradation: 2, 2
- Unassigned: 2, 4
- Taurine and hypotaurine metabolism: 2, 2
- Carbon fixation pathways in prokaryotes: 1, 2
- C5-branched dibasic acid metabolism: 1, 1
- Heparan sulfate degradation: 1, 1
- Glycosphingolipid metabolism: 1, 1
- Biosynthesis of siderophore group nonribosomal peptides: 1, 1
- D-Arginine and D-ornithine metabolism: 1, 1
- Cyanoamino acid metabolism: 1, 1
- Oxidative phosphorylation: 1, 1
- Carbon fixation in photosynthetic organisms: 1, 1
- CoA catabolism: 1, 1
- Bile acid synthesis: 1, 1
- Reactions with no subsystem: 1, 0